ZGPAT: predicted functional interactions
Reactome functional interaction network. Organism: Homo sapiens.

ZGPAT has a predicted functional interaction (classifier score) with CHD3 (0.89), EZH1 (0.89), GATAD2B (0.89), MBD3 (0.91), MTA2 (0.90), RBBP4 (0.89), ZNF217 (0.90), ZNF24 (0.91).